Protein biosynthesis > ribosome biogenesis > small ribosomal subunit (SSU) > SSU proteome > component uS11
Zea mays, MapMan bin assignment (MapMan store resource 537)

Identifier: 17.1.3.1.15
Parent bin: Protein biosynthesis > ribosome biogenesis > small ribosomal subunit (SSU) > SSU proteome

Genes assigned to this bin (7):
LOC100192550 LOC100216896 LOC100286083 LOC100286294 LOC103629630 LOC103629631 Zm00001d052553
